EMBL GEMs Chryseobacterium chaponense DSM 23145: genome-scale metabolic model of Chryseobacterium chaponense DSM 23145
Built automatically with CarveMe from the RefSeq genome (Machado et al. 2018, PMID 30192979).

The model has 1331 reactions, 988 metabolites and 507 genes. Metabolites by compartment: cytosol 686, periplasm 166, extracellular space 136.
The model file names no subsystems; reactions are grouped by the subsystem or pathway that their identifiers have in BiGG, VMH, KEGG or MetaCyc, so a group may be only a fragment of its pathway.

Subsystems (reactions, genes):
- Exchange and demand reactions: 133, 0
- Cell Envelope Biosynthesis: 108, 32
- Transport, Inner Membrane: 97, 29
- Cofactor and Prosthetic Group Biosynthesis: 91, 75
- Nucleotide Salvage Pathway: 89, 37
- Transport, Outer Membrane Porin: 71, 4
- Glycerophospholipid metabolism: 66, 9
- Alternate Carbon Metabolism: 56, 42
- Membrane Lipid Metabolism: 54, 26
- Transport: 41, 21
- Transport, extracellular: 37, 16
- Inorganic Ion Transport and Metabolism: 25, 13
- Purine and Pyrimidine Biosynthesis: 23, 19
- Transport, Outer Membrane: 22, 6
- Glycolysis / Gluconeogenesis: 20, 25
- Tyrosine, Tryptophan, and Phenylalanine Metabolism: 20, 21
- Methionine Metabolism: 19, 13
- Lipopolysaccharide Biosynthesis / Recycling: 17, 14
- Lysine metabolism: 16, 8
- Reactions with no subsystem: 15, 9
- Arginine and proline metabolism: 14, 18
- Histidine metabolism: 14, 15
- Citric Acid Cycle: 12, 14
- Cysteine Metabolism: 12, 17
- Murein Recycling: 12, 8
- Threonine and Lysine Metabolism: 11, 10
- Murein Biosynthesis: 11, 5
- Folate Metabolism: 10, 9
- Glycine and Serine Metabolism: 8, 8
- Tyrosine metabolism: 7, 3
- Lipids: 7, 12
- Alanine and Aspartate Metabolism: 7, 10
- Pentose phosphate pathway: 7, 7
- Amino acids and related molecules: 7, 5
- Anaplerotic Reactions: 7, 8
- Valine, leucine, and isoleucine metabolism: 6, 4
- Nitrogen metabolism: 6, 3
- NAD Metabolism: 6, 6
- 4 hydroxyphenylacetate catabolism: 5, 1
- Oxidative Phosphorylation: 5, 10
- Fatty Acid Metabolism: 5, 0
- Valine, leucine and isoleucine degradation: 5, 2
- Glutamate metabolism: 5, 4
- Vitamins and Cofactor Biosynthesis: 4, 3
- Lysine biosynthesis: 4, 3
- Pyrimidine metabolism: 4, 3
- Fatty acid activation: 4, 2
- Central Metabolism: 4, 7
- Fatty Acid Degradation: 3, 4
- Riboflavin metabolism: 3, 4
- Nucleotide Metabolism: 3, 3
- Carbohydrates and related molecules: 3, 1
- Glycine, serine and threonine metabolism: 3, 2
- Other Amino Acid Metabolism: 3, 3
- Sterol Biosynthesis: 3, 1
- Glyoxylate and dicarboxylate metabolism: 3, 2
- Glycine, serine, alanine, and threonine metabolism: 3, 3
- Fatty acid synthesis: 3, 7
- Aromatic Compound degradation: 3, 1
- PHAs Metabolism: 2, 0
- Pyruvate metabolism: 2, 2
- TCA cycle: 2, 3
- Amino Acid Metabolism: 2, 2
- Glycerolipid metabolism: 2, 3
- Purine metabolism: 2, 1
- cyanophycin metabolism: 2, 2
- Folate biosynthesis: 2, 3
- Polyprenyl Metabolism: 2, 1
- Energy Metabolism: 2, 1
- Galactose metabolism: 2, 0
- Methylglyoxal Metabolism: 2, 3
- Glutathione metabolism: 2, 1
- Biomass and maintenance functions: 2, 3
- Gluconeogenesis: 2, 2
- Respiration: 2, 2
- Ubiquinone and other terpenoid-quinone biosynthesis: 1, 1
- Benzoate degradation: 1, 1
- Aminosugars metabolism: 1, 0
- Propanoate metabolism: 1, 1
- Nucleotides and nucleic acids: 1, 1
- Nucleotides: 1, 1
- IMP Biosynthesis: 1, 2
- Redox Metabolism: 1, 2
- Starch metabolism: 1, 1
- Phenylalanine, tyrosine and tryptophan biosynthesis: 1, 2
- ARG transport: 1, 0
- Cellulose Metabolism: 1, 0
- Phenylacetyl-CoA pathway: 1, 3
- One carbon pool by folate: 1, 2
- Membrane Metabolism: 1, 0
- Glyoxylate Metabolism: 1, 0
- Glycogen Metabolism: 1, 1
- Calvin cycle/Pentose phosphate pathway: 1, 0
- Butanoate metabolism: 1, 3
- Terpenoid backbone biosynthesis: 1, 1
- Fatty acid elongation: 1, 7
- Starch and sucrose metabolism: 1, 2
- Fructose and mannose metabolism: 1, 1
- Nicotinate and nicotinamide metabolism: 1, 1
- Other: 1, 0
- Nitrite metabolism: 1, 1
- Aromatic Acid Breakdown: 1, 1
- Phenylalanine metabolism: 1, 6
- Alternate Carbon source: 1, 0
- Alanine, aspartate and glutamate metabolism: 1, 0
- FUM transport: 1, 1
- SUC transport: 1, 0
- Sulfur metabolism: 1, 0
- Lipopolysaccharide biosynthesis: 1, 1
- Nucleotide interconversion: 1, 0
- Aminosugar metabolism: 1, 1
- UREA CYCLE: 1, 0

Biomass reaction Biomass reaction: 0.000215957 10-Formyltetrahydrofolate + 0.497466 L-Alanine + 0.000215957 S-Adenosyl-L-methionine + 0.286451 L-Arginine + 0.233442 L-Asparagine + 0.233442 L-Aspartate + 52.4155 ATP + 0.00504062 Calcium + 0.00504062 Chloride + 0.000557809 Coenzyme A + 9.68419e-05 Co2+ + 0.129292 CTP + 0.000686609 Cu2+ + 0.0886878 L-Cysteine + 0.0253397 DATP + 0.0261638 DCTP + 0.0261638 DGTP + 0.0253397 DTTP + 0.000215957 Flavin adenine dinucleotide oxidized + 0.00650293 Fe2+ + 0.00756142 Fe3+ + 0.254849 L-Glutamine + 0.254849 L-Glutamate + 0.59329 Glycine + 0.208303 GTP + 47.0666 H2O + 0.0917461 L-Histidine + 0.281354 L-Isoleucine + 0.189029 Potassium + 0.436303 L-Leucine + 0.332324 L-Lysine + 0.148832 L-Methionine + 0.00840103 Magnesium + 0.000215957 5,10-Methylenetetrahydrofolate + 0.000669178 Mn2+ + 9.68419e-05 Menaquinol 8 + 0.00177318 Nicotinamide adenine dinucleotide + 0.000432883 Nicotinamide adenine dinucleotide phosphate + 0.179414 L-Phenylalanine + 0.214074 L-Proline + 0.000215957 Pyridoxal 5'-phosphate + 0.000215957 Riboflavin + 0.208977 L-Serine + 0.004201 Sulfate + 0.000215957 5,6,7,8-Tetrahydrofolate + 0.000215957 Thiamine diphosphate + 0.245675 L-Threonine + 0.0550478 L-Tryptophan + 0.133541 L-Tyrosine + 0.0968419 Undecaprenyl-diphospho-N-acetylmuramoyl-(N-acetylglucosamine)-L-ala-D-glu-meso-2,6-diaminopimeloyl-D-ala-D-ala + 0.139553 UTP + 0.409798 L-Valine + 0.000330231 Zinc => 52.2462 ADP + 52.2462 H+ + 52.242 Phosphate + 0.749462 Diphosphate